Pathway: Ribosome - Mycolicibacterium parafortuitum
KEGG pathway mpat03010
Organism: Mycolicibacterium parafortuitum (Prokaryotes > Bacteria > Actinomycetota > Mycolicibacterium)
Projected from a reference pathway through KEGG orthologs, so not all of it need apply to this organism.
Only part of this genome's gene assignments is listed here.
Class: Genetic Information Processing > Translation

Genes
rplA (MPNTM1_00267): large subunit ribosomal protein L1 [K02863]
rplJ (MPNTM1_00254): large subunit ribosomal protein L10 [K02864]
rplK (MPNTM1_00268): large subunit ribosomal protein L11 [K02867]
rplN (MPNTM1_00166): large subunit ribosomal protein L14 [K02874]
rplO (MPNTM1_00157): large subunit ribosomal protein L15 [K02876]
rplP (MPNTM1_00192): large subunit ribosomal protein L16 [K02878]
rplR (MPNTM1_00160): large subunit ribosomal protein L18 [K02881]
rplT (MPNTM1_03652): large subunit ribosomal protein L20 [K02887]
rplU (MPNTM1_03207): large subunit ribosomal protein L21 [K02888]
rplV (MPNTM1_00194): large subunit ribosomal protein L22 [K02890]
rplW (MPNTM1_00197): large subunit ribosomal protein L23 [K02892]
rplX (MPNTM1_00165): large subunit ribosomal protein L24 [K02895]
rplY (MPNTM1_02474): large subunit ribosomal protein L25 [K02897]
rpmA (MPNTM1_03208): large subunit ribosomal protein L27 [K02899]
rpmB2 (MPNTM1_01759): large subunit ribosomal protein L28 [K02902]
rpmB (MPNTM1_04908): large subunit ribosomal protein L28 [K02902]
rpmC (MPNTM1_00191): large subunit ribosomal protein L29 [K02904]
rplC (MPNTM1_00199): large subunit ribosomal protein L3 [K02906]
rpmD (MPNTM1_00158): large subunit ribosomal protein L30 [K02907]
rpmE (MPNTM1_02870): large subunit ribosomal protein L31 [K02909]
rpmF (MPNTM1_02422): large subunit ribosomal protein L32 [K02911]
rpmG2 (MPNTM1_00275): large subunit ribosomal protein L33 [K02913]
rpmG1 (MPNTM1_01758): large subunit ribosomal protein L33 [K02913]
rpmH (MPNTM1_01261): large subunit ribosomal protein L34 [K02914]
rpmI (MPNTM1_03651): large subunit ribosomal protein L35 [K02916]
rplE (MPNTM1_00164): large subunit ribosomal protein L5 [K02931]
rplL (MPNTM1_00253): large subunit ribosomal protein L7/L12 [K02935]
rplI (MPNTM1_01307): large subunit ribosomal protein L9 [K02939]
rpsA (MPNTM1_03627): small subunit ribosomal protein S1 [K02945]
rpsK (MPNTM1_00119): small subunit ribosomal protein S11 [K02948]
rpsL (MPNTM1_00232): small subunit ribosomal protein S12 [K02950]
rpsM (MPNTM1_00120): small subunit ribosomal protein S13 [K02952]
rpsZ (MPNTM1_00163): small subunit ribosomal protein S14 [K02954]
rpsN (MPNTM1_01757): small subunit ribosomal protein S14 [K02954]
rpsO (MPNTM1_04703): small subunit ribosomal protein S15 [K02956]
MPNTM1_04856: hypothetical protein [K02959]
rpsQ (MPNTM1_00190): small subunit ribosomal protein S17 [K02961]
rpsR2_1 (MPNTM1_01306): small subunit ribosomal protein S18 [K02963]
rpsR2_2 (MPNTM1_01756): small subunit ribosomal protein S18 [K02963]
rpsS (MPNTM1_00195): small subunit ribosomal protein S19 [K02965]
rpsB (MPNTM1_04815): small subunit ribosomal protein S2 [K02967]
rpsC (MPNTM1_00193): small subunit ribosomal protein S3 [K02982]
rpsD (MPNTM1_00118): small subunit ribosomal protein S4 [K02986]
rpsE (MPNTM1_00159): small subunit ribosomal protein S5 [K02988]
rpsF (MPNTM1_01304): small subunit ribosomal protein S6 [K02990]
rpsG (MPNTM1_00231): small subunit ribosomal protein S7 [K02992]
rpsH (MPNTM1_00162): small subunit ribosomal protein S8 [K02994]
rpsI (MPNTM1_00097): small subunit ribosomal protein S9 [K02996]
